Organism: Leptospira biflexa strain Patoc 1 Ames, genome GCF_000017605.1 (Spirochaetota); 5 of 11 orthologous groups of one pathway present.

- Gdh, Glucose 1-dehydrogenase (COG1063; EC 1.1.1.47): LBF_RS14975 (WP_012389977.1, 340 aa)
- Gld, Glucose 1-dehydrogenase (COG2303; EC 1.1.5.9): LBF_RS00455 (WP_012476060.1, 518 aa), LBF_RS00515 (WP_012387139.1, 513 aa), LBF_RS01405 (WP_012387318.1, 582 aa), LBF_RS16755 (WP_012390332.1, 535 aa)
- Gnl, Gluconolactonase (COG3386; EC 3.1.1.17): LBF_RS13000 (WP_012389576.1, 346 aa)
- GntF, Gluconate kinase (COG1070; EC 2.7.1.12): LBF_RS03685 (WP_012387764.1, 532 aa)
- GckA, Glycerate 2-kinase (COG2379; EC 2.7.1.165): LBF_RS12140 (WP_012389406.1, 395 aa)
Not found in this genome: GntK (COG3265), Gad (COG4948), CutA (COG1529), CutB (COG1319), CutC (COG2080), GarK (COG1929)

Pathway or system: Non-phosphorylated Entner-Doudoroff pathway.
